# Purine metabolism - Gardnerella swidsinskii
KEGG pathway gsw00230
Organism: Gardnerella swidsinskii (Prokaryotes > Bacteria > Actinomycetota > Gardnerella)
Derived from the reference map by orthology, which does not show that the pathway is active here.
Class: Metabolism > Nucleotide metabolism

## De novo purine biosynthesis, PRPP + glutamine => IMP (module M00048, complete in this genome)
(1) 5-Phospho-alpha-D-ribose 1-diphosphate + L-Glutamine => 5-Phosphoribosylamine. 5-Phosphoribosylamine + Diphosphate + L-Glutamate <=> L-Glutamine + 5-Phospho-alpha-D-ribose 1-diphosphate + H2O (R01072, EC 2.4.2.14). Catalysed by amidophosphoribosyltransferase: purF (K9E37_01510).
(2) 5-Phosphoribosylamine => 5'-Phosphoribosylglycinamide. ATP + 5-Phosphoribosylamine + Glycine <=> ADP + Orthophosphate + 5'-Phosphoribosylglycinamide (R04144, EC 6.3.4.13). Catalysed by phosphoribosylamine---glycine ligase: purD (K9E37_01520).
(3) 5'-Phosphoribosylglycinamide => 5'-Phosphoribosyl-N-formylglycinamide. Formate + ATP + 5'-Phosphoribosylglycinamide <=> ADP + Orthophosphate + 5'-Phosphoribosyl-N-formylglycinamide (R06974, EC 6.3.1.21). Catalysed by phosphoribosylglycinamide formyltransferase 2: purT (K9E37_01495).
(4) 5'-Phosphoribosyl-N-formylglycinamide => 2-(Formamido)-N1-(5'-phosphoribosyl)acetamidine. ATP + 5'-Phosphoribosyl-N-formylglycinamide + L-Glutamine + H2O <=> ADP + Orthophosphate + 2-(Formamido)-N1-(5'-phosphoribosyl)acetamidine + L-Glutamate (R04463, EC 6.3.5.3). Catalysed by phosphoribosylformylglycinamidine synthase: K9E37_01505.
(5) 2-(Formamido)-N1-(5'-phosphoribosyl)acetamidine => Aminoimidazole ribotide. ATP + 2-(Formamido)-N1-(5'-phosphoribosyl)acetamidine <=> ADP + Orthophosphate + Aminoimidazole ribotide (R04208, EC 6.3.3.1). Catalysed by phosphoribosylformylglycinamidine cyclo-ligase: purM (K9E37_01515).
(6) Aminoimidazole ribotide => 5-Carboxyamino-1-(5-phospho-D-ribosyl)imidazole. ATP + Aminoimidazole ribotide + HCO3- <=> ADP + Orthophosphate + 5-Carboxyamino-1-(5-phospho-D-ribosyl)imidazole (R07404, EC 6.3.4.18). Catalysed by 5-(carboxyamino)imidazole ribonucleotide synthase: purK (K9E37_01545).
(7) 5-Carboxyamino-1-(5-phospho-D-ribosyl)imidazole <=> 1-(5-Phospho-D-ribosyl)-5-amino-4-imidazolecarboxylate (R07405, EC 5.4.99.18). Catalysed by 5-(carboxyamino)imidazole ribonucleotide mutase: purE (K9E37_01540).
(8) 1-(5-Phospho-D-ribosyl)-5-amino-4-imidazolecarboxylate <=> 1-(5'-Phosphoribosyl)-5-amino-4-(N-succinocarboxamide)-imidazole. ATP + 1-(5-Phospho-D-ribosyl)-5-amino-4-imidazolecarboxylate + L-Aspartate <=> ADP + Orthophosphate + 1-(5'-Phosphoribosyl)-5-amino-4-(N-succinocarboxamide)-imidazole (R04591, EC 6.3.2.6). Catalysed by phosphoribosylaminoimidazole-succinocarboxamide synthase: K9E37_01500.
(9) 1-(5'-Phosphoribosyl)-5-amino-4-(N-succinocarboxamide)-imidazole <=> 1-(5'-Phosphoribosyl)-5-amino-4-imidazolecarboxamide. 1-(5'-Phosphoribosyl)-5-amino-4-(N-succinocarboxamide)-imidazole <=> Fumarate + 1-(5'-Phosphoribosyl)-5-amino-4-imidazolecarboxamide (R04559, EC 4.3.2.2). Catalysed by adenylosuccinate lyase: purB (K9E37_00250).
(10) 1-(5'-Phosphoribosyl)-5-amino-4-imidazolecarboxamide => 1-(5'-Phosphoribosyl)-5-formamido-4-imidazolecarboxamide. 10-Formyltetrahydrofolate + 1-(5'-Phosphoribosyl)-5-amino-4-imidazolecarboxamide <=> Tetrahydrofolate + 1-(5'-Phosphoribosyl)-5-formamido-4-imidazolecarboxamide (R04560, EC 2.1.2.3). Catalysed by phosphoribosylaminoimidazolecarboxamide formyltransferase / IMP cyclohydrolase: purH (K9E37_00815).
(11) 1-(5'-Phosphoribosyl)-5-formamido-4-imidazolecarboxamide <=> IMP. IMP + H2O <=> 1-(5'-Phosphoribosyl)-5-formamido-4-imidazolecarboxamide (R01127, EC 3.5.4.10). Catalysed by phosphoribosylaminoimidazolecarboxamide formyltransferase / IMP cyclohydrolase: purH.

## Guanine ribonucleotide biosynthesis, IMP => GDP,GTP (module M00050, partly present)
(1) IMP => Xanthosine 5'-phosphate. IMP + NAD+ + H2O <=> Xanthosine 5'-phosphate + NADH + H+ (R01130, EC 1.1.1.205). Catalysed by IMP dehydrogenase: K9E37_00730, guaB (K9E37_01760).
(2) Xanthosine 5'-phosphate => GMP. ATP + Xanthosine 5'-phosphate + Ammonia <=> AMP + Diphosphate + GMP (R01230, EC 6.3.5.2). Catalysed by GMP synthase (glutamine-hydrolysing): guaA (K9E37_06250). Alternatively: ATP + Xanthosine 5'-phosphate + L-Glutamine + H2O <=> AMP + Diphosphate + GMP + L-Glutamate (R01231, EC 6.3.5.2). Catalysed by GMP synthase (glutamine-hydrolysing): guaA.
(3) GMP <=> GDP. ATP + GMP <=> ADP + GDP (R00332, EC 2.7.4.8). Catalysed by guanylate kinase: gmk (K9E37_01185).
(4) GDP <=> GTP. Reaction R00330. No gene is listed for this step.

## Adenine ribonucleotide biosynthesis, IMP => ADP,ATP (module M00049, partly present)
(1) IMP => N6-(1,2-Dicarboxyethyl)-AMP. GTP + IMP + L-Aspartate <=> GDP + Orthophosphate + N6-(1,2-Dicarboxyethyl)-AMP (R01135, EC 6.3.4.4). Catalysed by adenylosuccinate synthase: K9E37_03675.
(2) N6-(1,2-Dicarboxyethyl)-AMP => AMP. N6-(1,2-Dicarboxyethyl)-AMP <=> Fumarate + AMP (R01083, EC 4.3.2.2). Catalysed by adenylosuccinate lyase: purB.
(3) AMP <=> ADP. ATP + AMP <=> 2 ADP (R00127, EC 2.7.4.3). Catalysed by adenylate kinase: K9E37_04505.
(4) ADP <=> ATP. Reaction R00331. No gene is listed for this step.

## Further reactions
  Adenosine => Inosine. Adenosine + H2O <=> Inosine + Ammonia (R01560, EC 3.5.4.4). Catalysed by purine-nucleoside/S-methyl-5'-thioadenosine phosphorylase / adenosine deaminase: K9E37_04195.
  Inosine <=> Hypoxanthine. Inosine + Orthophosphate <=> Hypoxanthine + alpha-D-Ribose 1-phosphate (R01863, EC 2.4.2.1). Catalysed by purine-nucleoside/S-methyl-5'-thioadenosine phosphorylase / adenosine deaminase: K9E37_04195.
  (S)-Allantoin <=> Allantoate. (S)-Allantoin + H2O <=> Allantoate (R02425, EC 3.5.2.5). Catalysed by allantoinase: allB (K9E37_00540).
  Guanosine <=> Guanine. Guanosine + Orthophosphate <=> Guanine + alpha-D-Ribose 1-phosphate (R02147, EC 2.4.2.1). Catalysed by purine-nucleoside/S-methyl-5'-thioadenosine phosphorylase / adenosine deaminase: K9E37_04195.
  D-Ribose 5-phosphate => 5-Phospho-alpha-D-ribose 1-diphosphate. ATP + D-Ribose 5-phosphate <=> AMP + 5-Phospho-alpha-D-ribose 1-diphosphate (R01049, EC 2.7.6.1). Catalysed by ribose-phosphate pyrophosphokinase: K9E37_01425, K9E37_02290.
  1-(5'-Phosphoribosyl)-5-amino-4-imidazolecarboxamide <=> 5-Amino-4-imidazolecarboxyamide. 1-(5'-Phosphoribosyl)-5-amino-4-imidazolecarboxamide + Diphosphate <=> 5-Amino-4-imidazolecarboxyamide + 5-Phospho-alpha-D-ribose 1-diphosphate (R04378, EC 2.4.2.7). Catalysed by adenine phosphoribosyltransferase: K9E37_00825.
  Hypoxanthine => IMP. IMP + Diphosphate <=> Hypoxanthine + 5-Phospho-alpha-D-ribose 1-diphosphate (R01132, EC 2.4.2.8). Catalysed by hypoxanthine phosphoribosyltransferase: hpt (K9E37_02085).
  dAMP <=> dADP. ATP + dAMP <=> ADP + dADP (R01547, EC 2.7.4.3). Catalysed by adenylate kinase: K9E37_04505.
  AMP <=> Adenine. AMP + Diphosphate <=> Adenine + 5-Phospho-alpha-D-ribose 1-diphosphate (R00190, EC 2.4.2.7). Catalysed by adenine phosphoribosyltransferase: K9E37_00825.
  Inosine => Hypoxanthine. Inosine + H2O <=> Hypoxanthine + D-Ribose (R01770, EC 3.2.2.2). Catalysed by inosine/uridine nucleosidase: K9E37_04730.
  Adenosine <=> Adenine. Adenosine + Orthophosphate <=> Adenine + alpha-D-Ribose 1-phosphate (R01561, EC 2.4.2.1). Catalysed by purine-nucleoside/S-methyl-5'-thioadenosine phosphorylase / adenosine deaminase: K9E37_04195.
  Xanthine => Xanthosine 5'-phosphate. Xanthosine 5'-phosphate + Diphosphate <=> Xanthine + 5-Phospho-alpha-D-ribose 1-diphosphate (R02142, EC 2.4.2.22, 2.4.2.8). Catalysed by hypoxanthine phosphoribosyltransferase: hpt; xanthine phosphoribosyltransferase: K9E37_04930.
  Allantoate => (S)-Ureidoglycine. Allantoate + H2O <=> (S)-Ureidoglycine + Ammonia + CO2 (R02423, EC 3.5.3.9). Catalysed by allantoate deiminase: K9E37_00530.
  ADP => dADP. dADP + Thioredoxin disulfide + H2O <=> Thioredoxin + ADP (R02017, EC 1.17.4.1). Catalysed by ribonucleoside-diphosphate reductase alpha chain: nrdE (K9E37_04015); ribonucleoside-diphosphate reductase beta chain: nrdF (K9E37_04010).
  ATP => dATP. ATP + Formate <=> dATP + CO2 + H2O (R11634, EC 1.1.98.6). Catalysed by ribonucleoside-triphosphate reductase (formate): nrdD (K9E37_02050).
  Guanine => GMP. GMP + Diphosphate <=> Guanine + 5-Phospho-alpha-D-ribose 1-diphosphate (R01229, EC 2.4.2.22, 2.4.2.8). Catalysed by hypoxanthine phosphoribosyltransferase: hpt; xanthine phosphoribosyltransferase: K9E37_04930.
  GDP => dGDP. dGDP + Thioredoxin disulfide + H2O <=> GDP + Thioredoxin (R02019, EC 1.17.4.1). Catalysed by ribonucleoside-diphosphate reductase alpha chain: nrdE; ribonucleoside-diphosphate reductase beta chain: nrdF.
  dGTP => dGMP. dGTP + H2O <=> dGMP + Diphosphate (R01855, EC 3.6.1.-). Catalysed by XTP/dITP diphosphohydrolase: K9E37_04825.
  dGMP <=> dGDP. ATP + dGMP <=> ADP + dGDP (R02090, EC 2.7.4.8). Catalysed by guanylate kinase: gmk.
  N6-Succino-2-amino-2'-deoxyadenylate => dZMP. N6-Succino-2-amino-2'-deoxyadenylate <=> dZMP + Fumarate (R12851, EC 4.3.2.2). Catalysed by adenylosuccinate lyase: purB.
  dZMP => dZDP. dZMP + ATP <=> dZDP + ADP (R12852, EC 2.7.4.8). Catalysed by guanylate kinase: gmk.
  dGTP => Deoxyguanosine. dGTP + H2O <=> Deoxyguanosine + Triphosphate (R01856, EC 3.1.5.1). Catalysed by dGTPase: K9E37_01605.
  GTP => Guanosine 3'-diphosphate 5'-triphosphate. ATP + GTP <=> AMP + Guanosine 3'-diphosphate 5'-triphosphate (R00429, EC 2.7.6.5). Catalysed by GTP diphosphokinase / guanosine-3',5'-bis(diphosphate) 3'-diphosphatase: K9E37_00235; GTP pyrophosphokinase: K9E37_01895.
  Guanosine 3',5'-bis(diphosphate) <=> GDP. Guanosine 3',5'-bis(diphosphate) + H2O <=> GDP + Diphosphate (R00336, EC 3.1.7.2). Catalysed by GTP diphosphokinase / guanosine-3',5'-bis(diphosphate) 3'-diphosphatase: K9E37_00235.
  GTP => dGTP. GTP + Formate <=> dGTP + CO2 + H2O (R11633, EC 1.1.98.6). Catalysed by ribonucleoside-triphosphate reductase (formate): nrdD.
  ITP => IMP. ITP + H2O <=> IMP + Diphosphate (R00720, EC 3.6.1.66). Catalysed by XTP/dITP diphosphohydrolase: K9E37_04825.
  alpha-D-Ribose 1-phosphate <=> D-Ribose 5-phosphate (R01057, EC 5.4.2.2). Catalysed by phosphoglucomutase: pgm (K9E37_04630).
  XTP => Xanthosine 5'-phosphate. XTP + H2O <=> Xanthosine 5'-phosphate + Diphosphate (R02720, EC 3.6.1.66). Catalysed by XTP/dITP diphosphohydrolase: K9E37_04825.
  dITP => 2'-Deoxyinosine 5'-phosphate. dITP + H2O <=> 2'-Deoxyinosine 5'-phosphate + Diphosphate (R03531, EC 3.6.1.66). Catalysed by XTP/dITP diphosphohydrolase: K9E37_04825.

## Modules complete in this genome
  De novo purine biosynthesis, PRPP + glutamine => IMP (M00048)
  PRPP biosynthesis, ribose-5P => PRPP (M00005)
